# Hormone signaling - Pan paniscus (bonobo)
KEGG pathway pps04081
Organism: Pan paniscus (bonobo) (Eukaryotes > Animals > Mammals > Primates)
The steps and any description are KEGG's general ones. This genome's genes are matched to them by orthology.
Class: Environmental Information Processing > Signaling molecules and interaction

Interactions and regulation (reference wiring, genes placed by orthology)
  TRH activates TRHR.
  TRHR activates GNAQ group (GNAQ, GNA11, GNA14, GNA15, GNB1, GNB2, GNB3, GNB4, GNB5, GNG2, GNG3, GNG4, GNG5, GNG7, GNG8, GNG10, GNG11, GNG12, GNG13, GNGT1, GNGT2, 117975026 [GNG5], 112437196 [GNG10]).
  GNAQ group activates PLCB2 group (PLCB2, PLCB1, PLCB4, PLCB3).
  NPPA activates NPR1 and NPR3.
  NPR1 activates 3',5'-Cyclic GMP.
  3',5'-Cyclic GMP activates PRKG1/PRKG2.
  NPR3 activates GNAI3 group (GNAI3, GNAI2, GNAI1, GNAO1, GNB1, GNB2, GNB3, GNB4, GNB5, GNG2, GNG3, GNG4, GNG5, GNG7, GNG8, GNG10, GNG11, GNG12, GNG13, GNGT1, GNGT2, 117975026 [GNG5], 112437196 [GNG10]).
  GNAI3 group inhibits ADCY1 group (ADCY1, ADCY2, ADCY3, ADCY4, ADCY5, ADCY6, ADCY7, ADCY8, ADCY9).
  ADCY1 group activates 3',5'-Cyclic AMP.
  3',5'-Cyclic AMP activates PRKACA/PRKACB/PRKACG.
  Urodilatin activates NPR3 and NPR1.
  GHRH activates GHRHR.
  GHRHR activates GNAS group (GNAS, GNB1, GNB2, GNB3, GNB4, GNB5, GNG2, GNG3, GNG4, GNG5, GNG7, GNG8, GNG10, GNG11, GNG12, GNG13, GNGT1, GNGT2, 117974231 [GNAS], 117975026 [GNG5], 112437196 [GNG10]).
  GNAS group activates ADCY1 group.
  SST activates SSTR1 group (SSTR1, SSTR2, SSTR3, SSTR4, SSTR5).
  SSTR1 group activates GNAI3 group.
  GNRH1 activates GNRHR/GNRHR2P.
  GNRHR/GNRHR2P activates GNAQ group and GNAS group.
  CRH group (CRH, UCN, UCN3, UCN2) activates CRHR1/CRHR2.
  CRHR1/CRHR2 activates GNAQ group, GNAI3 group and GNAS group.
  NPPB activates NPR1 and NPR3.
  NPPC activates NPR2 and NPR3.
  NPR2 activates 3',5'-Cyclic GMP.
  L-Noradrenaline/L-Adrenaline activates ADRA1A/ADRA1B/ADRA1D, ADRA2A/ADRA2B/ADRA2C and ADRB1/ADRB2/ADRB3.
  ADRB1/ADRB2/ADRB3 activates GNAS group and GNAI3 group.
  ADRA2A/ADRA2B/ADRA2C activates GNAI3 group.
  ADRA1A/ADRA1B/ADRA1D activates GNAQ group.
  HCRT activates HCRTR1/HCRTR2.
  HCRTR1/HCRTR2 activates GNAQ group and GNAS group.
  PRLH activates PRLHR.
  PRLHR activates GNAQ group and GNAI3 group.
  AGT activates AGTR1 and AGTR2.
  AGTR2 activates GNAI3 group.
  GNAI3 group activates NOS1.
  AGTR1 activates GNAQ group.
  HAMP inhibits SLC40A1.
  Dopamine activates DRD1/DRD5, DRD2/DRD3/DRD4 and the complex of DRD1 + DRD2.
  DRD2/DRD3/DRD4 activates GNAI3 group.
  DRD1/DRD5 activates GNAS group.
  DRD1 activates GNAQ group.
  DRD1 binds DRD2.
  PMCH activates MCHR1/MCHR2.
  MCHR1/MCHR2 activates GNAQ group and GNAI3 group.
  OXT activates OXTR.
  OXTR activates GNAQ group.
  AVP activates AVPR1A/AVPR1B and AVPR2.
  AVPR2 activates GNAQ group.
  AVPR1A/AVPR1B activates GNAS group.
  IGF1/IGF2 activates IGF1R.
  IGF1R activates IRS1/IRS2/IRS4.
  IRS1/IRS2/IRS4 activates PIK3CD group (PIK3CD, PIK3CB, PIK3CA, PIK3R2, PIK3R3, PIK3R1).
  INS activates INSR.
  INSR activates IRS1/IRS2/IRS4.
  GCG activates GCGR.
  GCGR activates GNAS group and GNAQ group.
  PENK/PDYN/PNOC activates OPRD1 group (OPRD1, OPRK1, OPRM1, OPRL1).
  OPRD1 group activates GNAQ group and GNAI3 group.
  TSHB/CGA activates TSHR.
  TSHR activates GNAS group and GNAQ group.
  100971425 [GH] group (100971425 [GH], 100972442 [GH], 100973020 [GH], 100983900 [GH], 117976712 [GH], 129392943 [GH]) activates GHR.
  GHR activates JAK2.
  JAK2 activates STAT5A/100989105 [STAT5B].
  beta-Endorphin activates OPRD1 group.
  IAPP activates CALCR group (CALCR, RAMP1, RAMP2, RAMP3).
  CALCR group activates GNAS group.
  EPO activates EPOR.
  EPOR activates JAK2.
  GHRL activates GHSR.
  GHSR activates GNAS group and GNAQ group.
  FSHB/CGA activates FSHR.
  FSHR activates GNAS group.
  3',5'-Cyclic AMP activates RAPGEF3/RAPGEF4.
  LHB/CGA activates LHCGR.
  LHCGR activates GNAS group and GNAQ group.
  alpha-Melanotropin/beta-Melanotropin/gamma-Melanotropin activates MC2R group (MC2R, MC3R, MC4R, MC5R).
  MC2R group activates GNAS group, GNAI3 group and GNAQ group.
  Corticotropin activates MC2R group.
  GAST activates CCKBR.
  CCKBR activates GNAQ group and GNA12 group (GNA12, GNA13, GNB1, GNB2, GNB3, GNB4, GNB5, GNG2, GNG3, GNG4, GNG5, GNG7, GNG8, GNG10, GNG11, GNG12, GNG13, GNGT1, GNGT2, 117975026 [GNG5], 112437196 [GNG10]).
  GNA12 group activates RHOA.
  GUCA2A/GUCA2B activates GUCY2C.
  GUCY2C activates 3',5'-Cyclic GMP.
  CCK activates CCKAR/CCKBR.
  CCKAR/CCKBR activates GNAQ group and GNA12 group.
  GIP activates GIPR.
  GIPR activates GNAS group.
  PRL activates PRLR.
  PRLR activates JAK2.
  JAK2 activates STAT3/STAT5A/100989105 [STAT5B].
  Triiodothyronine activates THRA/THRB.
  VIP activates VIPR1/VIPR2.
  VIPR1/VIPR2 activates GNAS group, GNAI3 group and GNAQ group.
  Glucagon-like peptide 1 activates GLP1R.
  GLP1R activates GNAS group and GNAQ group.
  CALCA/CALCB activates CALCR.
  CALCR activates GNAS group, GNAI3 group and GNAQ group.
  Triiodothyronine activates ITGAV/ITGB3.
  ITGAV/ITGB3 activates PLCB2 group and SRC.
  Thyroxine activates ITGAV/ITGB3.
  Calcitonin gene-related peptide 1/Calcitonin gene-related peptide 2 activates CALCR.
  MLN activates MLNR.
  AMH activates AMHR2.
  AMHR2 activates SMAD1/SMAD5/SMAD9.
  AMHR2 binds ACVR1 group (ACVR1, BMPR1A, BMPR1B, 100967284 [BMPR1A]).
  SMAD1/SMAD5/SMAD9 activates SMAD4.
  Estradiol-17beta activates ESR1/ESR2 and GPER1/100967334 [GPER1].
  GPER1/100967334 [GPER1] activates GNAS group.
  ESR1/ESR2 activates SRC.
  SRC activates PIK3CD group.
  PTH activates PTH1R.
  PTH1R activates GNAQ group and GNAS group.
  PTHLH activates PTH1R.
  ADIPOQ activates ADIPOR1/ADIPOR2/100972242 [ADIPOR].
  ADIPOR1/ADIPOR2/100972242 [ADIPOR] activates APPL1.
  APPL1 activates STK11.
  LEP activates LEPR.
  LEPR activates JAK2.
  THPO activates MPL.
  MPL activates JAK2.

Genes
  PIK3CD (100989732): phosphatidylinositol 4,5-bisphosphate 3-kinase catalytic subunit delta isoform isoform X1 [K00922; EC 2.7.1.153]
  PIK3CB (100990108): phosphatidylinositol 4,5-bisphosphate 3-kinase catalytic subunit beta isoform isoform X1 [K00922; EC 2.7.1.153]
  PIK3CA (100990828): phosphatidylinositol 4,5-bisphosphate 3-kinase catalytic subunit alpha isoform [K00922; EC 2.7.1.153]
  DIO1 (100980739): type I thyroxine 5'-deiodinase [K01562; EC 1.21.99.4]
  PIK3R2 (100969981): phosphatidylinositol 3-kinase regulatory subunit beta [K02649]
  PIK3R3 (100986080): phosphatidylinositol 3-kinase regulatory subunit gamma isoform X2 [K02649]
  PIK3R1 (100994315): phosphatidylinositol 3-kinase regulatory subunit alpha isoform X1 [K02649]
  ADRA1A (100986808): alpha-1A adrenergic receptor isoform X1 [K04135]
  ADRA1B (106634821): alpha-1B adrenergic receptor [K04136]
  ADRA1D (100978396): alpha-1D adrenergic receptor [K04137]
  ADRA2A (100977068): alpha-2A adrenergic receptor [K04138]
  ADRA2B (100974246): alpha-2B adrenergic receptor [K04139]
  ADRA2C (100993507): alpha-2C adrenergic receptor [K04140]
  ADRB1 (100978740): beta-1 adrenergic receptor [K04141]
  ADRB2 (100983950): beta-2 adrenergic receptor isoform X2 [K04142]
  ADRB3 (100972927): beta-3 adrenergic receptor [K04143]
  DRD1 (100988335): D(1A) dopamine receptor [K04144]
  DRD2 (100980993): D(2) dopamine receptor isoform X1 [K04145]
  DRD3 (100984609): D(3) dopamine receptor [K04146]
  DRD4 (100975028): D(4) dopamine receptor [K04147]
  AGTR1 (100992718): type-1 angiotensin II receptor isoform X3 [K04166]
  AGTR2 (100993247): type-2 angiotensin II receptor [K04167]
  CCKAR (100995235): cholecystokinin receptor type A [K04194]
  CCKBR (100992776): gastrin/cholecystokinin type B receptor isoform X2 [K04195]
  MC2R (100987960): adrenocorticotropic hormone receptor [K04200]
  MC3R (100973561): melanocortin receptor 3 [K04201]
  MC4R (100980364): melanocortin receptor 4 [K04202]
  MC5R (100988285): melanocortin receptor 5 [K04203]
  OPRD1 (100992378): delta-type opioid receptor [K04213]
  OPRK1 (100973683): kappa-type opioid receptor [K04214]
  OPRM1 (100975162): mu-type opioid receptor isoform X3 [K04215]
  OPRL1 (100981362): nociceptin receptor isoform X2 [K04216]
  SSTR1 (100970773): somatostatin receptor type 1 [K04217]
  SSTR2 (100992260): somatostatin receptor type 2 [K04218]
  SSTR3 (100993381): somatostatin receptor type 3 [K04219]
  SSTR4 (100977887): somatostatin receptor type 4 [K04220]
  SSTR5 (129394249): somatostatin receptor type 5 [K04221]
  AVPR1A (100993523): vasopressin V1a receptor [K04226]
  AVPR1B (100995333): vasopressin V1b receptor [K04227]
  AVPR2 (100971355): vasopressin V2 receptor [K04228]
  OXTR (100977222): oxytocin receptor [K04229]
  HCRTR1 (100971881): orexin\/Hypocretin receptor type 1 [K04238]
  HCRTR2 (100991356): orexin receptor type 2 [K04239]
  100967334: G-protein coupled estrogen receptor 1 [K04246]
  GPER1 (117974319): LOW QUALITY PROTEIN: G-protein coupled estrogen receptor 1-like [K04246]
  FSHR (100990866): follicle-stimulating hormone receptor isoform X1 [K04247]
  LHCGR (100989161): lutropin-choriogonadotropic hormone receptor [K04248]
  TSHR (100972767): thyroid stimulating hormone receptor [K04249]
  GNRHR (100967998): gonadotropin-releasing hormone receptor isoform X1 [K04280]
  GNRHR2P (100995783): LOW QUALITY PROTEIN: putative gonadotropin-releasing hormone II receptor [K04280]
  TRHR (100992440): thyrotropin-releasing hormone receptor [K04282]
  GHSR (100986658): growth hormone secretagogue receptor type 1 [K04284]
  PRLHR (100972426): prolactin-releasing peptide receptor [K04314]
  MCHR1 (100977443): melanin-concentrating hormone receptor 1 [K04320]
  PRKACA (100968237): cAMP-dependent protein kinase catalytic subunit alpha isoform X1 [K04345; EC 2.7.11.11]
  PRKACB (100970917): cAMP-dependent protein kinase catalytic subunit beta isoform X1 [K04345; EC 2.7.11.11]
  PRKACG (100982589): cAMP-dependent protein kinase catalytic subunit gamma [K04345; EC 2.7.11.11]
  GNA12 (100979605): guanine nucleotide-binding protein subunit alpha-12 isoform X1 [K04346]
  GNG12 (100992242): guanine nucleotide-binding protein G(I)/G(S)/G(O) subunit gamma-12 [K04347]
  RAPGEF4 (100995002): rap guanine nucleotide exchange factor 4 isoform X1 [K04351]
  JAK2 (100979742): tyrosine-protein kinase JAK2 isoform X1 [K04447; EC 2.7.10.2]
  SMAD4 (100991127): mothers against decapentaplegic homolog 4 isoform X1 [K04501]
  RHOA (100995642): transforming protein RhoA isoform X1 [K04513]
  INS (100969387): insulin [K04526]
  INSR (100991905): insulin receptor isoform X1 [K04527; EC 2.7.10.1]
  GNAO1 (100991540): guanine nucleotide-binding protein G(o) subunit alpha isoform X1 [K04534]
  GNB1 (100978523): guanine nucleotide-binding protein G(I)/G(S)/G(T) subunit beta-1 [K04536]
  GNB2 (100982509): guanine nucleotide-binding protein G(I)/G(S)/G(T) subunit beta-2 [K04537]
  GNB4 (100967770): guanine nucleotide-binding protein subunit beta-4 [K04538]
  GNB5 (100990010): guanine nucleotide-binding protein subunit beta-5 [K04539]
  GNG3 (100995028): guanine nucleotide-binding protein G(I)/G(S)/G(O) subunit gamma-3 [K04540]
  GNG4 (100980807): guanine nucleotide-binding protein G(I)/G(S)/G(O) subunit gamma-4 [K04541]
  GNG5 (100973322): guanine nucleotide-binding protein G(I)/G(S)/G(O) subunit gamma-5 [K04542]
  117975026: guanine nucleotide-binding protein G(I)/G(S)/G(O) subunit gamma-5-like [K04542]
  GNG7 (100983091): guanine nucleotide-binding protein G(I)/G(S)/G(O) subunit gamma-7 [K04543]
  GNG8 (100987458): guanine nucleotide-binding protein G(I)/G(S)/G(O) subunit gamma-8 isoform X1 [K04544]
  GNG10 (100978647): guanine nucleotide-binding protein G(I)/G(S)/G(O) subunit gamma-10 isoform X2 [K04545]
  112437196: guanine nucleotide-binding protein G(I)/G(S)/G(O) subunit gamma-10 [K04545]
  GNG11 (100976735): guanine nucleotide-binding protein G(I)/G(S)/G(O) subunit gamma-11 [K04546]
  GNG13 (112437428): guanine nucleotide-binding protein G(I)/G(S)/G(O) subunit gamma-13 [K04547]
  GNGT1 (100977074): guanine nucleotide-binding protein G(T) subunit gamma-T1 [K04548]
  GNGT2 (100994102): guanine nucleotide-binding protein G(I)/G(S)/G(O) subunit gamma-T2 [K04549]
  CALCR (100978746): calcitonin receptor [K04576]
  CRHR1 (100986244): corticotropin-releasing factor receptor 1 isoform X1 [K04578]
  CRHR2 (100985319): corticotropin-releasing factor receptor 2 isoform X2 [K04579]
  GIPR (100992194): LOW QUALITY PROTEIN: gastric inhibitory polypeptide receptor [K04580]
  GLP1R (100968139): glucagon-like peptide 1 receptor [K04581]
  GCGR (100992762): glucagon receptor isoform X4 [K04583]
  GHRHR (100986330): growth hormone-releasing hormone receptor [K04584]
  PTH1R (100993365): parathyroid hormone\/parathyroid hormone-related peptide receptor isoform X1 [K04585]
  VIPR1 (100977630): vasoactive intestinal polypeptide receptor 1 isoform X1 [K04589]
  VIPR2 (100992411): vasoactive intestinal polypeptide receptor 2 [K04590]
  GNAI3 (100968961): guanine nucleotide-binding protein G(i) subunit alpha-3 [K04630]
  GNAI2 (100974334): guanine nucleotide-binding protein G(i) subunit alpha-2 isoform X1 [K04630]
  GNAI1 (100985590): guanine nucleotide-binding protein G(i) subunit alpha-1 isoform X3 [K04630]
  GNAS (100990650): guanine nucleotide-binding protein G(s) subunit alpha isoform X2 [K04632]
  117974231: neuroendocrine secretory protein 55 [K04632]
  GNAQ (100986730): guanine nucleotide-binding protein G(q) subunit alpha isoform X1 [K04634]
  GNA11 (100972605): guanine nucleotide-binding protein subunit alpha-11 [K04635]
  GNA14 (100987065): guanine nucleotide-binding protein subunit alpha-14 [K04636]
  GNA15 (100987012): guanine nucleotide-binding protein subunit alpha-15 [K04637]
  GNA13 (100988877): guanine nucleotide-binding protein subunit alpha-13 isoform X1 [K04639]
  AMH (100970224): muellerian-inhibiting factor [K04665]
  AMHR2 (100984661): anti-Muellerian hormone type-2 receptor isoform X1 [K04672; EC 2.7.11.30]
  100967284: bone morphogenetic protein receptor type-1A-like [K04673; EC 2.7.11.30]
  BMPR1A (100973488): bone morphogenetic protein receptor type-1A isoform X1 [K04673; EC 2.7.11.30]
  ACVR1 (100967435): activin receptor type-1 [K04675; EC 2.7.11.30]
  SMAD1 (100992068): mothers against decapentaplegic homolog 1 isoform X1 [K04676]
  STAT3 (100987766): signal transducer and activator of transcription 3 isoform X7 [K04692]
  MCHR2 (100987043): melanin-concentrating hormone receptor 2 isoform X1 [K05054]
  LEPR (100975260): leptin receptor isoform X2 [K05062]
  EPOR (100980274): erythropoietin receptor isoform X2 [K05079]
  GHR (100980367): growth hormone receptor isoform X2 [K05080]
  PRLR (100982237): prolactin receptor isoform X2 [K05081]
  MPL (100987428): thrombopoietin receptor [K05082]
  IGF1R (100981083): insulin-like growth factor 1 receptor isoform X1 [K05087; EC 2.7.10.1]
  CCK (100979996): cholecystokinin [K05226]
  POMC (100971970): pro-opiomelanocortin [K05228]
  PMCH (100984434): pro-MCH [K05229]
  SST (100971513): somatostatin [K05237]
  AVP (100976367): vasopressin-neurophysin 2-copeptin [K05242]
  OXT (117977141): oxytocin-neurophysin 1 [K05243]
  HCRT (100987436): hypocretin neuropeptide precursor [K05246]
  FSHB (100980625): follitropin subunit beta [K05250]
  TSHB (100967932): thyrotropin subunit beta [K05251]
  GNRH1 (100992576): progonadoliberin-1 isoform X1 [K05252]
  TRH (100994806): thyrotropin releasing hormone [K05253]
  GHRL (100984734): appetite-regulating hormone isoform X2 [K05254]
  CRH (100992287): corticoliberin [K05256]
  UCN3 (100988979): urocortin-3 [K05257]
  UCN2 (103786096): LOW QUALITY PROTEIN: urocortin-2 [K05257]
  GIP (100975155): gastric inhibitory polypeptide [K05258]
  GCG (100982444): pro-glucagon [K05259]
  GHRH (100974217): somatoliberin isoform X2 [K05260]
  PTH (100969876): parathyroid hormone [K05261]
  VIP (100978990): VIP peptides isoform X1 [K05264]
  MLN (100980915): promotilin [K05265]
  MLNR (100992363): motilin receptor [K05266]
  PRLH (100977431): prolactin-releasing peptide [K05269]
  LEP (100983807): leptin [K05424]
  EPO (100981507): erythropoietin [K05437]
  100971425: somatotropin isoform X1 [K05438]
  100972442: growth hormone variant [K05438]
  100973020: chorionic somatomammotropin hormone 1 [K05438]
  100983900: chorionic somatomammotropin hormone 1 isoform X1 [K05438]
  117976712: chorionic somatomammotropin hormone 1 isoform X1 [K05438]
  129392943: chorionic somatomammotropin hormone-like 1 isoform X1 [K05438]
  PRL (100970831): prolactin isoform X1 [K05439]
  IGF1 (100982978): insulin-like growth factor I isoform X1 [K05459]
  THRA (100971326): thyroid hormone receptor alpha [K05547]
  SRC (100986423): proto-oncogene tyrosine-protein kinase Src isoform X1 [K05704; EC 2.7.10.2]
  DRD5 (100994450): D(1B) dopamine receptor [K05840]
  PLCB2 (100969344): 1-phosphatidylinositol 4,5-bisphosphate phosphodiesterase beta-2 isoform X8 [K05858; EC 3.1.4.11]
  PLCB1 (100969660): 1-phosphatidylinositol 4,5-bisphosphate phosphodiesterase beta-1 isoform X2 [K05858; EC 3.1.4.11]
  PLCB4 (100978643): 1-phosphatidylinositol 4,5-bisphosphate phosphodiesterase beta-4 isoform X1 [K05858; EC 3.1.4.11]
  PLCB3 (100987524): 1-phosphatidylinositol 4,5-bisphosphate phosphodiesterase beta-3 [K05858; EC 3.1.4.11]
  ITGAV (100975589): integrin alpha-V isoform X1 [K06487]
  ITGB3 (100974497): integrin beta-3 isoform X1 [K06493]
  THPO (100980796): thrombopoietin isoform X1 [K06854]
  IRS2 (100982406): insulin receptor substrate 2 [K07187]
  ADIPOQ (100968516): adiponectin [K07296]
  ADIPOR1 (100967592): adiponectin receptor [K07297]
  100972242: adiponectin receptor [K07297]
  ADIPOR2 (100974124): adiponectin receptor [K07297]
  STK11 (100989684): serine/threonine-protein kinase STK11 isoform X1 [K07298; EC 2.7.11.1]
  PRKG1 (100975252): cGMP-dependent protein kinase 1 isoform X1 [K07376; EC 2.7.11.12]
  GNB3 (100968267): guanine nucleotide-binding protein G(I)/G(S)/G(T) subunit beta-3 isoform X2 [K07825]
  GNG2 (100970547): guanine nucleotide-binding protein G(I)/G(S)/G(O) subunit gamma-2 [K07826]
  RAPGEF3 (100979763): rap guanine nucleotide exchange factor 3 isoform X1 [K08014]
  IAPP (100975300): islet amyloid polypeptide [K08039]
  ADCY1 (100984585): adenylate cyclase type 1 isoform X1 [K08041; EC 4.6.1.1]
  ADCY2 (100992014): adenylate cyclase type 2 isoform X1 [K08042; EC 4.6.1.1]
  ADCY3 (100995134): adenylate cyclase type 3 isoform X4 [K08043; EC 4.6.1.1]
  ADCY4 (100978200): adenylate cyclase type 4 isoform X2 [K08044; EC 4.6.1.1]
  ADCY5 (100989177): adenylate cyclase type 5 isoform X1 [K08045; EC 4.6.1.1]
  ADCY6 (100991116): adenylate cyclase type 6 isoform X1 [K08046; EC 4.6.1.1]
  ADCY7 (100984225): adenylate cyclase type 7 isoform X1 [K08047; EC 4.6.1.1]
  ADCY8 (100994715): adenylate cyclase type 8 isoform X1 [K08048; EC 4.6.1.1]
  ADCY9 (100972356): adenylate cyclase type 9 isoform X2 [K08049; EC 4.6.1.1]
  SLC16A10 (100984701): monocarboxylate transporter 10 [K08187]
  SLC16A2 (100980225): monocarboxylate transporter 8 [K08231]
  THRB (100993061): thyroid hormone receptor beta isoform X1 [K08362]
  RAMP1 (100971662): receptor activity-modifying protein 1 isoform X2 [K08447]
  RAMP2 (100969371): receptor activity-modifying protein 2 isoform X3 [K08448]
  RAMP3 (100971026): receptor activity-modifying protein 3 [K08449]
  LHB (100996205): lutropin subunit beta isoform X1 [K08521]
  CGA (100987945): glycoprotein hormones alpha chain isoform X2 [K08522]
  ESR1 (100980011): estrogen receptor [K08550]
  ESR2 (100988122): estrogen receptor beta isoform X1 [K08551]
  APPL1 (100995535): DCC-interacting protein 13-alpha isoform X1 [K08733]
  SLCO1C1 (100992074): solute carrier organic anion transporter family member 1C1 isoform X1 [K08747]
  AGT (100990550): angiotensinogen [K09821]
  STAT5A (100988550): signal transducer and activator of transcription 5A isoform X1 [K11223]
  100989105: signal transducer and activator of transcription 5B isoform X1 [K11224]
  GUCY2C (100975209): guanylyl cyclase C [K12320; EC 4.6.1.2]
  NPR1 (100983770): atrial natriuretic peptide receptor 1 isoform X1 [K12323; EC 4.6.1.2]
  NPR2 (100991030): atrial natriuretic peptide receptor 2 isoform X2 [K12324; EC 4.6.1.2]
  NPR3 (100991496): atrial natriuretic peptide clearance receptor [K12325]
  CALCA (100973996): calcitonin isoform X1 [K12332]
  CALCB (100974559): calcitonin gene-related peptide 2 [K12332]
  NPPA (100976028): natriuretic peptides A [K12334]
  NPPB (100974801): natriuretic peptides B [K12335]
  NPPC (100991192): C-type natriuretic peptide [K12336]
  NOS1 (100996089): nitric oxide synthase 1 isoform X1 [K13240; EC 1.14.13.39]
  BMPR1B (100991587): bone morphogenetic protein receptor type-1B isoform X1 [K13578; EC 2.7.11.30]
  GAST (100979457): gastrin isoform X2 [K13768]
  IGF2 (100968468): insulin-like growth factor II isoform X2 [K13769]
  SLC40A1 (100993297): solute carrier family 40 member 1 [K14685]
  HEPH (100977570): hephaestin [K14735; EC 1.16.3.1]
  HEPHL1 (100978347): hephaestin [K14735; EC 1.16.3.1]
  PDYN (100993260): proenkephalin-B [K15840]
  IRS1 (100971596): insulin receptor substrate 1 [K16172]
  SMAD5 (100969842): mothers against decapentaplegic homolog 5 [K16790]
  SMAD9 (100985172): mothers against decapentaplegic homolog 9 [K16791]
  IRS4 (100991292): insulin receptor substrate 4 [K17446]
  DIO2 (100972089): type II thyroxine 5'-deiodinase [K17904; EC 1.21.99.4]
  PENK (100993396): proenkephalin-A [K18832]
  PRKG2 (100978260): cGMP-dependent protein kinase 2 isoform X1 [K19477; EC 2.7.11.12]
  PTHLH (100980262): parathyroid hormone-related protein [K22608]
  HAMP (100976783): hepcidin [K23106]
  UCN (100994218): urocortin [K23142]
  GUCA2A (100971435): guanylate cyclase activator 2 [K25556]
  GUCA2B (100971778): guanylate cyclase activator 2 [K25556]
  PNOC (100987195): prepronociceptin isoform X1 [K25696]
